Biotin metabolism in Anaeromassilibacillus sp. Marseille-P3371 / Clostridia bacterium UC5.1-1E11 (metagenomic species pangenome msp_0370)
Subsystem of Gut microbiome atlas model msp_0370, a genome-scale metabolic model of Anaeromassilibacillus sp. Marseille-P3371 / Clostridia bacterium UC5.1-1E11 (metagenomic species pangenome msp_0370). It holds 3 reactions.
The model file names no subsystems; reactions are grouped by the subsystem or pathway that their identifiers have in BiGG, VMH, KEGG or MetaCyc, so a group may be only a fragment of its pathway.

1. Biotin:CoA ligase (AMP-forming) (rxn00792), EC 6.2.1.11, 6.3.4.9, 6.3.4.10, 6.3.4.11, 6.3.4.15
   PPi + Biotinyl-5-AMP -> ATP + H+ + BIOT  (cytosol)

2. 6-Carboxyhexanoyl-CoA:L-alanine C-carboxyhexanoyltransferase (rxn02297), EC 2.3.1.47
   L-Alanine + H+ + Pimeloyl-CoA -> CoA + CO2 + 8-Amino-7-oxononanoate  (cytosol)

3. Biotinyl-5'-AMP:apo-[carboxylase] ligase (AMP-forming) (rxn06864), EC 6.3.4.9, 6.3.4.10, 6.3.4.11, 6.3.4.15
   Biotinyl-5-AMP + Apo-[carboxylase] -> AMP + Holo-[carboxylase]  (cytosol)